Bacterial secretion system - Enterococcus montenegrensis
KEGG pathway ems03070
Organism: Enterococcus montenegrensis (Prokaryotes > Bacteria > Bacilli > Enterococcus)
Derived from the reference map by orthology, which does not show that the pathway is active here.
Only part of this genome's gene assignments is listed here.
Class: Environmental Information Processing > Membrane transport

Gram-negative bacteria secrete a wide range of proteins whose functions include biogenesis of organelles, such as pilli and flagella, nutrient acquisition, virulence, and efflux of drugs and other toxins. Six distinct secretion systems have been shown to mediate protein export through the inner and outer membranes of Gram-negative bacteria. These pathways are highly conserved throughout the Gram-negative bacterial species. In Gram-positive bacteria, secreted proteins are commonly translocated across the single membrane by the Sec pathway or the two-arginine (Tat) pathway.

Genes
* secA (P3T75_08895): preprotein translocase subunit SecA [K03070; EC 7.4.2.8]
* secE (P3T75_03070): preprotein translocase subunit SecE [K03073]
* secG (P3T75_04260): preprotein translocase subunit SecG [K03075]
* secY (P3T75_01465): preprotein translocase subunit SecY [K03076]
* ffh (P3T75_04475): signal recognition particle protein [K03106; EC 3.6.5.4]
* ftsY (P3T75_01600): signal recognition particle-docking protein FtsY [K03110]
* yajC (P3T75_02270): preprotein translocase subunit YajC [K03210]
* yajC (P3T75_03085): preprotein translocase subunit YajC [K03210]
* P3T75_00080: YidC/Oxa1 family membrane protein insertase [K03217]
* yidC (P3T75_08590): membrane protein insertase YidC [K03217]
